# Vesicle trafficking > post-Golgi trafficking > clathrin coated vesicle (CCV) machinery > TPLATE cargo co-adaptor complex > component CAP1/ECA4

Organism: Durio zibethinus
Source: MapMan bin assignment (PLAZA 5.0)

Genes assigned to this bin (4):
Duzib150G1556, Duzib187G1002, Duzib168G0437, Duzib168G1735

Identifier: 22.3.1.7.6
Parent bin: Vesicle trafficking > post-Golgi trafficking > clathrin coated vesicle (CCV) machinery > TPLATE cargo co-adaptor complex
